A KEGG organism pathway
Organism: Candidatus Bathyarchaeota archaeon BA2 (Prokaryotes > Archaea > Bathyarchaeota > unclassified Bathyarchaeota)
Projected from a reference pathway through KEGG orthologs, so not all of it need apply to this organism.
Only part of this genome's gene assignments is listed here.

Genes:
- AOA66_1311: tRNA uracil 4-sulfurtransferase [K03151; EC 2.8.1.4]
- moaC (AOA66_0180): cyclic pyranopterin monophosphate synthase [K03637; EC 4.6.1.17]
- moaB (AOA66_0181): molybdopterin adenylyltransferase [K03638; EC 2.7.7.75]
- AOA66_0182: GTP 3',8-cyclase [K03639; EC 4.1.99.22]
- moeB (AOA66_1335): molybdopterin-synthase adenylyltransferase [K21029; EC 2.7.7.80]

This pathway is Sulfur relay system - Candidatus Bathyarchaeota archaeon BA2.
KEGG pathway barb04122
Class: Genetic Information Processing > Folding, sorting and degradation
